Cysteine Metabolism in Parachlamydia acanthamoebae UV 7
Subsystem of EMBL GEMs Parachlamydia acanthamoebae UV 7, a genome-scale metabolic model of Parachlamydia acanthamoebae UV 7. It holds 9 reactions and 7 genes.
The model file names no subsystems; reactions are grouped by the subsystem or pathway that their identifiers have in BiGG, VMH, KEGG or MetaCyc, so a group may be only a fragment of its pathway.

- Cys-Gly + H2O => L-Cysteine + Glycine in the cytosol. Alanyl aminopeptidase (cys-gly) (EC 3.4.13.18), encoded by WP_006340532.1.
- L-Cysteine + H2O => Hydrogen sulfide + Ammonium + Pyruvate in the cytosol. Cysteine Desulfhydrase (EC 4.4.1.8), encoded by WP_006340184.1.
- O-Acetyl-L-serine + Hydrogen sulfide => Acetate + L-Cysteine + H+ in the cytosol. Cysteine synthase (EC 2.5.1.65), encoded by WP_013925233.1.
- ATP + GTP + H2O + Sulfate => Adenosine 5'-phosphosulfate + GDP + Phosphate + Diphosphate in the cytosol. Sulfate adenyltransferase (EC 2.7.7.4), encoded by WP_006340068.1.
- Adenosine 5'-phosphosulfate + ATP => ADP + H+ + 3'-Phosphoadenylyl sulfate in the cytosol. Adenylyl-sulfate kinase (EC 2.7.1.25), no gene assigned.
- 3'-Phosphoadenylyl sulfate + Reduced thioredoxin => 2 H+ + Adenosine 3',5'-bisphosphate + Sulfite + Oxidized thioredoxin in the cytosol. Phosphoadenylyl-sulfate reductase (thioredoxin) (EC 1.8.4.8), encoded by WP_006342546.1.
- H2O + Adenosine 3',5'-bisphosphate => AMP + Phosphate in the cytosol. 3',5'-bisphosphate nucleotidase (EC 3.1.3.7), encoded by WP_013925270.1.
- Acetyl-CoA + L-Serine <=> O-Acetyl-L-serine + CoA in the cytosol. Serine O-acetyltransferase (EC 2.3.1.30), no gene assigned.
- O-Acetyl-L-serine + Thiosulfate => Acetate + S-Sulfo-L-cysteine in the cytosol. O-acetyl-L-serine sulfhydrylase (EC 2.5.1.47), encoded by WP_006341192.1.

Genes: WP_006340532.1, WP_013925270.1, WP_006340184.1, WP_013925233.1, WP_006342546.1, WP_006340068.1, WP_006341192.1